Translation factors in Dyadobacter fermentans DSM 18053

Genome GCF_000023125.1 (Bacteroidota); 13 of 21 orthologous groups present.

- SUI1, Translation initiation factor 1 (eIF-1/SUI1) (COG0023): DFER_RS19605 (WP_015813389.1, 110 aa)
- TufA, Translation elongation factor EF-Tu, a GTPase (COG0050): DFER_RS17120 (WP_015812910.1, 395 aa)
- Pth, Peptidyl-tRNA hydrolase (COG0193; EC 3.1.1.29): DFER_RS13215 (WP_015812142.1, 186 aa)
- PrfA, Protein chain release factor RF1 (COG0216): DFER_RS20420 (WP_015813550.1, 357 aa)
- Efp, Translation elongation factor P (EF-P)/translation initiation factor 5A (eIF-5A) (COG0231): DFER_RS20650 (WP_015813596.1, 188 aa)
- Tsf, Translation elongation factor EF-Ts (COG0264): DFER_RS17330 (WP_015812948.1, 278 aa)
- InfC, Translation initiation factor IF-3 (COG0290): DFER_RS06030 (WP_083769047.1, 185 aa)
- InfA, Translation initiation factor IF-1 (COG0361): DFER_RS21750 (WP_015813810.1, 72 aa)
- FusA, Translation elongation factor EF-G, a GTPase (COG0480): DFER_RS21635 (WP_015813786.1, 706 aa)
- InfB, Translation initiation factor IF-2, a GTPase (COG0532): DFER_RS00160 (WP_012779652.1, 1016 aa)
- PrfB, Protein chain release factor PrfB (COG1186): DFER_RS19865 (WP_015813441.1, 357 aa), DFER_RS22990 (WP_015814056.1, 135 aa)
- eRF1, Peptide chain release factor 1 (eRF1) (COG1503): DFER_RS07460 (WP_041734798.1, 481 aa)
- PrfC, Peptide chain release factor RF-3 (COG4108): DFER_RS25520 (WP_015814563.1, 531 aa)
Not found in this genome: SUI2 (COG1093), GCD2 (COG1184), GCD7 (COG1601), TIF6 (COG1976), EFB1 (COG2092), SelB (COG3276), TEF1 (COG5256), GCD11 (COG5257)
